# Lipopolysaccharide biosynthesis - Zea mays (maize)
KEGG pathway zma00540
Organism: Zea mays (maize) (Eukaryotes > Plants > Monocots > Grass family)
The steps and any description are KEGG's general ones. This genome's genes are matched to them by orthology.
Class: Metabolism > Glycan biosynthesis and metabolism

Lipopolysaccharide (LPS) is the major component of the outer membrane of Gram-negative bacteria consisting of three domains: a hydrophobic anchor called lipid A, a non-repeating core oligosaccharide (OS) and a repetitive glycan polymer called O-antigen or O-polysaccharide (O-PS). The enzymes for the biosynthesis of lipid A are well conserved among Gram-negative bacterial species. The core OS connecting lipid A with O-antigen is divided into inner and outer parts. Five core types, K-12 and R1-R4, are identified in Escherichia coli, with the common inner part composed of Kdo (ketodeoxyoctulosonic acid) and Hep (heptose) residues and the outer part made of various sugar residues. O-antigen is the most variable part used for serotyping of pathogenic Escherichia coli, where about 170 types are known. All three domains are involved in toxicity, pathogenicity, antimicrobial resistance and other activities.

KDO2-lipid A biosynthesis, Raetz pathway, LpxL-LpxM type (module M00060, partly present)
(1) UDP-N-acetyl-alpha-D-glucosamine => UDP-3-O-(3-hydroxytetradecanoyl)-N-acetylglucosamine. (3R)-3-Hydroxytetradecanoyl-[acyl-carrier protein] + UDP-N-acetyl-alpha-D-glucosamine <=> Acyl-carrier protein + UDP-3-O-(3-hydroxytetradecanoyl)-N-acetylglucosamine (R04567, EC 2.3.1.129). Catalysed by UDP-N-acetylglucosamine acyltransferase: 100272846.
(2) UDP-3-O-(3-hydroxytetradecanoyl)-N-acetylglucosamine => UDP-3-O-(3-hydroxytetradecanoyl)-D-glucosamine. UDP-3-O-(3-hydroxytetradecanoyl)-N-acetylglucosamine + H2O <=> UDP-3-O-(3-hydroxytetradecanoyl)-D-glucosamine + Acetate (R04587, EC 3.5.1.108). Catalysed by UDP-3-O-[3-hydroxymyristoyl] N-acetylglucosamine deacetylase: 103644520.
(3) UDP-3-O-(3-hydroxytetradecanoyl)-D-glucosamine => UDP-2,3-bis(3-hydroxytetradecanoyl)glucosamine. UDP-3-O-(3-hydroxytetradecanoyl)-D-glucosamine + (3R)-3-Hydroxytetradecanoyl-[acyl-carrier protein] <=> UDP-2,3-bis(3-hydroxytetradecanoyl)glucosamine + Acyl-carrier protein (R04550, EC 2.3.1.191). Catalysed by UDP-3-O-[3-hydroxymyristoyl] glucosamine N-acyltransferase: 100279364.
(4) UDP-2,3-bis(3-hydroxytetradecanoyl)glucosamine => Lipid X. Reaction R04549. No gene is listed for this step.
(5) UDP-2,3-bis(3-hydroxytetradecanoyl)glucosamine + Lipid X => Lipid A disaccharide. UDP-2,3-bis(3-hydroxytetradecanoyl)glucosamine + Lipid X <=> UDP + Lipid A disaccharide (R04606, EC 2.4.1.182). Catalysed by lipid-A-disaccharide synthase: 100272521.
(6) Lipid A disaccharide => 2,3,2'3'-Tetrakis(3-hydroxytetradecanoyl)-D-glucosaminyl-1,6-beta-D-glucosamine 1,4'-bisphosphate. ATP + Lipid A disaccharide <=> ADP + 2,3,2'3'-Tetrakis(3-hydroxytetradecanoyl)-D-glucosaminyl-1,6-beta-D-glucosamine 1,4'-bisphosphate (R04657, EC 2.7.1.130). Catalysed by tetraacyldisaccharide 4'-kinase: 100272815.
(7) 2,3,2'3'-Tetrakis(3-hydroxytetradecanoyl)-D-glucosaminyl-1,6-beta-D-glucosamine 1,4'-bisphosphate => 3-Deoxy-D-manno-octulosonyl-lipid IV(A). 2,3,2'3'-Tetrakis(3-hydroxytetradecanoyl)-D-glucosaminyl-1,6-beta-D-glucosamine 1,4'-bisphosphate + CMP-3-deoxy-D-manno-octulosonate <=> 3-Deoxy-D-manno-octulosonyl-lipid IV(A) + CMP (R04658, EC 2.4.99.12). Catalysed by 3-deoxy-D-manno-octulosonic-acid transferase: 100384169.
(8) 3-Deoxy-D-manno-octulosonyl-lipid IV(A) => KDO2-lipid IVA. 3-Deoxy-D-manno-octulosonyl-lipid IV(A) + CMP-3-deoxy-D-manno-octulosonate <=> KDO2-lipid IVA + CMP (R05074, EC 2.4.99.13). Catalysed by 3-deoxy-D-manno-octulosonic-acid transferase: 100384169.
(9) KDO2-lipid IVA => Lauroyl-KDO2-lipid IV(A). Reaction R05146. No gene is listed for this step.
(10) Lauroyl-KDO2-lipid IV(A) => KDO2-lipid A. Reaction R05075. No gene is listed for this step.

Further reactions
  3-Deoxy-D-manno-octulosonyl-lipid IV(A) + CMP-3-deoxy-D-manno-octulosonate <=> Di[3-deoxy-D-manno-octulosonyl]-lipid IV(A) + CMP (R06285, EC 2.4.99.13). Catalysed by 3-deoxy-D-manno-octulosonic-acid transferase: 100384169.
